EMBL GEMs Corynebacterium pseudotuberculosis C231: Transport, Inner Membrane
Organism: Corynebacterium pseudotuberculosis C231
70 reactions and 39 genes.
The model file names no subsystems; reactions are grouped by the subsystem or pathway that their identifiers have in BiGG, VMH, KEGG or MetaCyc, so a group may be only a fragment of its pathway.

1. 1,2 diacylglycerol transport via flipping (periplasm to cytoplasm, n-C18:0) (12DGR180tipp)
   1,2-Diacyl-sn-glycerol (dioctadecanoyl, n-C18:0) [periplasm] => 1,2-Diacyl-sn-glycerol (dioctadecanoyl, n-C18:0) [cytosol]

2. 2-Acyl-sn-glycero-3-phosphoethanolamine (n-C12:0) transporter via facilitated diffusion (periplasm) (2AGPE120tipp)
   2-Acyl-sn-glycero-3-phosphoethanolamine (n-C12:0) [periplasm] => 2-Acyl-sn-glycero-3-phosphoethanolamine (n-C12:0) [cytosol]

3. 2-Acyl-sn-glycero-3-phosphoethanolamine (n-C14:0) transporter via facilitated diffusion (periplasm) (2AGPE140tipp)
   2-Acyl-sn-glycero-3-phosphoethanolamine (n-C14:0) [periplasm] => 2-Acyl-sn-glycero-3-phosphoethanolamine (n-C14:0) [cytosol]

4. 2-Acyl-sn-glycero-3-phosphoethanolamine (n-C14:1) transporter via facilitated diffusion (periplasm) (2AGPE141tipp)
   2-Acyl-sn-glycero-3-phosphoethanolamine (n-C14:1) [periplasm] => 2-Acyl-sn-glycero-3-phosphoethanolamine (n-C14:1) [cytosol]

5. 2-Acyl-sn-glycero-3-phosphoethanolamine (n-C16:0) transporter via facilitated diffusion (periplasm) (2AGPE160tipp)
   2-Acyl-sn-glycero-3-phosphoethanolamine (n-C16:0) [periplasm] => 2-Acyl-sn-glycero-3-phosphoethanolamine (n-C16:0) [cytosol]

6. 2-Acyl-sn-glycero-3-phosphoethanolamine (n-C16:1) transporter via facilitated diffusion (periplasm) (2AGPE161tipp)
   2-Acyl-sn-glycero-3-phosphoethanolamine (n-C16:1) [periplasm] => 2-Acyl-sn-glycero-3-phosphoethanolamine (n-C16:1) [cytosol]

7. 2-Acyl-sn-glycero-3-phosphoethanolamine (n-C18:0) transporter via facilitated diffusion (periplasm) (2AGPE180tipp)
   2-Acyl-sn-glycero-3-phosphoethanolamine (n-C18:0) [periplasm] => 2-Acyl-sn-glycero-3-phosphoethanolamine (n-C18:0) [cytosol]

8. 2-Acyl-sn-glycero-3-phosphoethanolamine (n-C18:1) transporter via facilitated diffusion (periplasm) (2AGPE181tipp)
   2-Acyl-sn-glycero-3-phosphoethanolamine (n-C18:1) [periplasm] => 2-Acyl-sn-glycero-3-phosphoethanolamine (n-C18:1) [cytosol]

9. 4 hydroxyphenylacetate transport in via proton symport periplasm (4HOXPACt2pp)
   H+ [periplasm] + 4-Hydroxyphenylacetate [periplasm] => H+ [cytosol] + 4-Hydroxyphenylacetate [cytosol]
   Genes: CpATCC19410_RS03220 [WP_013242833_1]

10. 5-Dehydro-D-gluconate transport via proton symport, reversible (periplasm) (5DGLCNt2rpp)
   5-Dehydro-D-gluconate [periplasm] + H+ [periplasm] <=> 5-Dehydro-D-gluconate [cytosol] + H+ [cytosol]
   Genes: CpATCC19410_RS00725 [WP_013240999_1]

11. 4-aminobutyrate transport in via proton symport (periplasm) (ABUTt2pp)
   4-Aminobutanoate [periplasm] + H+ [periplasm] => 4-Aminobutanoate [cytosol] + H+ [cytosol]
   Genes: CpATCC19410_RS09320 [WP_014401097_1]

12. Na+/Acetate symport (periplasm) (ACt4pp)
   Acetate [periplasm] + Sodium [periplasm] <=> Acetate [cytosol] + Sodium [cytosol]
   Genes: CpATCC19410_RS10155 [WP_013241471_1]

13. D-alanyl-D-alanine (DalaDala) transport via ABC system (periplasm) (ALAALAabcpp)
   ATP [cytosol] + H2O [cytosol] + D-Alanyl-D-alanine [periplasm] => ADP [cytosol] + D-Alanyl-D-alanine [cytosol] + H+ [cytosol] + Phosphate [cytosol]
   Genes: (CpATCC19410_RS09405 [WP_013241616_1] and CpATCC19410_RS05395 [WP_013242415_1] and WP_013242423.1 and CpATCC19410_RS10520 [WP_013242922_1] and CpATCC19410_RS10515 [WP_014401479_1]) or (CpATCC19410_RS10505 [WP_013242919_1] and CpATCC19410_RS05345 [WP_014401320_1] and CpATCC19410_RS10510 [WP_014401478_1] and WP_014522371.1 and CpATCC19410_RS03580 [WP_014522480_1])

14. L-arabinose transport via proton antiport (periplasm) (ARBt3ipp)
   L-Arabinose [cytosol] + H+ [periplasm] => H+ [cytosol] + L-Arabinose [periplasm]
   Genes: CpATCC19410_RS02355 [WP_013241318_1]

15. L-asparagine reversible transport via proton symport (periplasm) (ASNt2rpp)
   L-Asparagine [periplasm] + H+ [periplasm] <=> L-Asparagine [cytosol] + H+ [cytosol]
   Genes: CpATCC19410_RS02885 [WP_013241426_1]

16. L-asparate transport via proton symport (3 H) (periplasm) (ASPt2_3pp)
   L-Aspartate [periplasm] + 3 H+ [periplasm] => L-Aspartate [cytosol] + 3 H+ [cytosol]
   Genes: CpATCC19410_RS08285 [WP_013241839_1] or CpATCC19410_RS07955 [WP_013241902_1]

17. L-aspartate transport in via proton symport (periplasm) (ASPt2pp)
   L-Aspartate [periplasm] + H+ [periplasm] => L-Aspartate [cytosol] + H+ [cytosol]
   Genes: CpATCC19410_RS04195 [WP_013242634_1]

18. L-Cysteinylglycine (Cys-Gly) transport via ABC system (periplasm) (CGLYabcpp)
   ATP [cytosol] + H2O [cytosol] + Cys-Gly [periplasm] => ADP [cytosol] + Cys-Gly [cytosol] + H+ [cytosol] + Phosphate [cytosol]
   Genes: CpATCC19410_RS09405 [WP_013241616_1] and CpATCC19410_RS05395 [WP_013242415_1] and WP_013242423.1 and CpATCC19410_RS10520 [WP_013242922_1] and CpATCC19410_RS10515 [WP_014401479_1]

19. Choline transport via proton symport (periplasm) (CHLt2pp)
   Choline [periplasm] + H+ [periplasm] => Choline [cytosol] + H+ [cytosol]
   Genes: CpATCC19410_RS05420 [WP_013242410_1]

20. L-cysteine export via ABC system (cytoplasm to periplasm) (CYSabc2pp), EC 3.6.3.21
   ATP [cytosol] + L-Cysteine [cytosol] + H2O [cytosol] => ADP [cytosol] + H+ [cytosol] + Phosphate [cytosol] + L-Cysteine [periplasm]
   Genes: CpATCC19410_RS09460 [WP_013241604_1] and CpATCC19410_RS09455 [WP_014401091_1]

21. D-lactate transport via proton symport (periplasm) (D_LACt2pp)
   H+ [periplasm] + D-Lactate [periplasm] <=> H+ [cytosol] + D-Lactate [cytosol]
   Genes: WP_013241686.1

22. Iron (II) transport via ABC system (GTP) (periplasm) (FE2Gabcpp)
   GTP [cytosol] + H2O [cytosol] + Fe2+ [periplasm] => Fe2+ [cytosol] + GDP [cytosol] + H+ [cytosol] + Phosphate [cytosol]
   Genes: era [WP_013242384_1]

23. Iron (III) transport via ABC system (GTP) (periplasm) (FE3Gabcpp)
   GTP [cytosol] + H2O [cytosol] + Fe3+ [periplasm] => Fe3+ [cytosol] + GDP [cytosol] + H+ [cytosol] + Phosphate [cytosol]
   Genes: era [WP_013242384_1]

24. Enterochelin transport2 via ABC system periplasm (FEENTER2tpp)
   ATP [cytosol] + Enterochelin [cytosol] + H2O [cytosol] => ADP [cytosol] + H+ [cytosol] + Phosphate [cytosol] + Enterochelin [periplasm]
   Genes: CpATCC19410_RS09210 [WP_013241655_1]

25. Fumarate transport via proton symport (3 H) (periplasm) (FUMt2_3pp)
   Fumarate [periplasm] + 3 H+ [periplasm] => Fumarate [cytosol] + 3 H+ [cytosol]
   Genes: CpATCC19410_RS08285 [WP_013241839_1] or CpATCC19410_RS07955 [WP_013241902_1]

26. Succinate:fumarate antiporter (periplasm) (SUCFUMtpp)
   Succinate [cytosol] + Fumarate [periplasm] <=> Fumarate [cytosol] + Succinate [periplasm]
   Genes: CpATCC19410_RS08285 [WP_013241839_1] or CpATCC19410_RS07955 [WP_013241902_1]

27. Succintate transport via proton symport (3 H) (periplasm) (SUCCt2_3pp)
   3 H+ [periplasm] + Succinate [periplasm] => 3 H+ [cytosol] + Succinate [cytosol]
   Genes: CpATCC19410_RS08285 [WP_013241839_1] or CpATCC19410_RS07955 [WP_013241902_1]

28. Sn-glycerol-3-phosphoglycerol transport via ABC system (periplasm) (G3PGabcpp)
   ATP [cytosol] + H2O [cytosol] + Glycerophosphoglycerol [periplasm] => ADP [cytosol] + Glycerophosphoglycerol [cytosol] + H+ [cytosol] + Phosphate [cytosol]

29. D-gluconate transport via proton symport, reversible (periplasm) (GLCNt2rpp)
   D-Gluconate [periplasm] + H+ [periplasm] <=> D-Gluconate [cytosol] + H+ [cytosol]
   Genes: CpATCC19410_RS00725 [WP_013240999_1]

30. L-glutamate transport via proton symport, reversible (periplasm) (GLUt2rpp)
   L-Glutamate [periplasm] + H+ [periplasm] <=> L-Glutamate [cytosol] + H+ [cytosol]
   Genes: CpATCC19410_RS04195 [WP_013242634_1]

31. Glycerol-3-phosphate : phosphate antiporter (periplasm) (GLYC3Pt6pp)
   Phosphate [cytosol] + Glycerol 3-phosphate [periplasm] => Glycerol 3-phosphate [cytosol] + Phosphate [periplasm]
   Genes: CpATCC19410_RS03265 [WP_014301010_1]

32. Glycolate transport via proton symport, reversible (periplasm) (GLYCLTt2rpp)
   Glycolate [periplasm] + H+ [periplasm] <=> Glycolate [cytosol] + H+ [cytosol]
   Genes: WP_013241686.1

33. Glycolate transport via sodium symport (periplasm) (GLYCLTt4pp)
   Glycolate [periplasm] + Sodium [periplasm] => Glycolate [cytosol] + Sodium [cytosol]
   Genes: CpATCC19410_RS10155 [WP_013241471_1]

34. Glycerol transport via channel (periplasm) (GLYCtpp)
   Glycerol [cytosol] <=> Glycerol [periplasm]
   Genes: none (spontaneous)

35. H2O transport via diffusion (periplasm) (H2Otpp)
   H2O [periplasm] <=> H2O [cytosol]
   Genes: none (spontaneous)

36. Hexanoate transport via proton symport, reversible (periplasm) (HEXt2rpp)
   H+ [periplasm] + Hexanoate (n-C6:0) [periplasm] <=> H+ [cytosol] + Hexanoate (n-C6:0) [cytosol]

37. L-histidine transport via ABC system (periplasm) (HISabcpp), EC 3.6.3.21
   ATP [cytosol] + H2O [cytosol] + L-Histidine [periplasm] => ADP [cytosol] + H+ [cytosol] + L-Histidine [cytosol] + Phosphate [cytosol]
   Genes: CpATCC19410_RS08570 [WP_013241782_1] and CpATCC19410_RS08565 [WP_013241783_1]

38. L-idonate transport via proton symport, reversible (periplasm) (IDONt2rpp), EC 3.6.3
   H+ [periplasm] + L-Idonate [periplasm] <=> H+ [cytosol] + L-Idonate [cytosol]
   Genes: CpATCC19410_RS00725 [WP_013240999_1]

39. Na+/myo-inositol symporter (periplasm) (INOSTt4pp)
   Myo-Inositol [periplasm] + Sodium [periplasm] => Myo-Inositol [cytosol] + Sodium [cytosol]
   Genes: CpATCC19410_RS09170 [WP_014522384_1]

40. L-lactate reversible transport via proton symport (periplasm) (L_LACt2rpp)
   H+ [periplasm] + L-Lactate [periplasm] <=> H+ [cytosol] + L-Lactate [cytosol]
   Genes: WP_013241686.1

41. Malate transport via proton symport (3 H) (periplasm) (MALt2_3pp)
   3 H+ [periplasm] + L-Malate [periplasm] => 3 H+ [cytosol] + L-Malate [cytosol]
   Genes: CpATCC19410_RS08285 [WP_013241839_1] or CpATCC19410_RS07955 [WP_013241902_1]

42. Phosphatidate transport via ABC system (n-C16:0, periplasm) (PA160abcpp)
   ATP [cytosol] + H2O [cytosol] + 1,2-dihexadecanoyl-sn-glycerol 3-phosphate [cytosol] => ADP [cytosol] + H+ [cytosol] + Phosphate [cytosol] + 1,2-dihexadecanoyl-sn-glycerol 3-phosphate [periplasm]
   Genes: uvrA [WP_014300653_1] or CpATCC19410_RS09455 [WP_014401091_1]

43. Phosphatidylethanolamine transport via ABC system (n-C12:0, periplasm) (PE120abcpp)
   ATP [cytosol] + H2O [cytosol] + Phosphatidylethanolamine (didodecanoyl, n-C12:0) [cytosol] => ADP [cytosol] + H+ [cytosol] + Phosphate [cytosol] + Phosphatidylethanolamine (didodecanoyl, n-C12:0) [periplasm]
   Genes: uvrA [WP_014300653_1] or CpATCC19410_RS09455 [WP_014401091_1]

44. Phosphatidylethanolamine transport via ABC system (n-C14:0, periplasm) (PE140abcpp)
   ATP [cytosol] + H2O [cytosol] + Phosphatidylethanolamine (ditetradecanoyl, n-C14:0) [cytosol] => ADP [cytosol] + H+ [cytosol] + Phosphate [cytosol] + Phosphatidylethanolamine (ditetradecanoyl, n-C14:0) [periplasm]
   Genes: uvrA [WP_014300653_1] or CpATCC19410_RS09455 [WP_014401091_1]

45. Phosphatidylethanolamine transport via ABC system (n-C14:1, periplasm) (PE141abcpp)
   ATP [cytosol] + H2O [cytosol] + Phosphatidylethanolamine (ditetradec-7-enoyl, n-C14:1) [cytosol] => ADP [cytosol] + H+ [cytosol] + Phosphate [cytosol] + Phosphatidylethanolamine (ditetradec-7-enoyl, n-C14:1) [periplasm]
   Genes: uvrA [WP_014300653_1] or CpATCC19410_RS09455 [WP_014401091_1]

46. Phosphatidylethanolamine transport via ABC system (n-C16:0, periplasm) (PE160abcpp)
   ATP [cytosol] + H2O [cytosol] + Phosphatidylethanolamine (dihexadecanoyl, n-C16:0) [cytosol] => ADP [cytosol] + H+ [cytosol] + Phosphate [cytosol] + Phosphatidylethanolamine (dihexadecanoyl, n-C16:0) [periplasm]
   Genes: uvrA [WP_014300653_1] or CpATCC19410_RS09455 [WP_014401091_1]

47. Phosphatidylethanolamine transport via ABC system (n-C16:1, periplasm) (PE161abcpp)
   ATP [cytosol] + H2O [cytosol] + Phosphatidylethanolamine (dihexadec-9enoyl, n-C16:1) [cytosol] => ADP [cytosol] + H+ [cytosol] + Phosphate [cytosol] + Phosphatidylethanolamine (dihexadec-9enoyl, n-C16:1) [periplasm]
   Genes: uvrA [WP_014300653_1] or CpATCC19410_RS09455 [WP_014401091_1]

48. Phosphatidylethanolamine transport via ABC system (n-C18:0, periplasm) (PE180abcpp)
   ATP [cytosol] + H2O [cytosol] + Phosphatidylethanolamine (dioctadecanoyl, n-C18:0) [cytosol] => ADP [cytosol] + H+ [cytosol] + Phosphate [cytosol] + Phosphatidylethanolamine (dioctadecanoyl, n-C18:0) [periplasm]
   Genes: uvrA [WP_014300653_1] or CpATCC19410_RS09455 [WP_014401091_1]

49. Phosphatidylethanolamine transport via ABC system (n-C18:1, periplasm) (PE181abcpp)
   ATP [cytosol] + H2O [cytosol] + Phosphatidylethanolamine (dioctadec-11-enoyl, n-C18:1) [cytosol] => ADP [cytosol] + H+ [cytosol] + Phosphate [cytosol] + Phosphatidylethanolamine (dioctadec-11-enoyl, n-C18:1) [periplasm]
   Genes: uvrA [WP_014300653_1] or CpATCC19410_RS09455 [WP_014401091_1]

50. Phosphatidylglycerol transport via ABC system (n-C16:0, periplasm) (PG160abcpp)
   ATP [cytosol] + H2O [cytosol] + Phosphatidylglycerol (dihexadecanoyl, n-C16:0) [cytosol] => ADP [cytosol] + H+ [cytosol] + Phosphate [cytosol] + Phosphatidylglycerol (dihexadecanoyl, n-C16:0) [periplasm]
   Genes: uvrA [WP_014300653_1] or CpATCC19410_RS09455 [WP_014401091_1]

51. Phosphatidylglycerol transport via ABC system (n-C18:0, periplasm) (PG180abcpp)
   ATP [cytosol] + H2O [cytosol] + Phosphatidylglycerol (dioctadecanoyl, n-C18:0) [cytosol] => ADP [cytosol] + H+ [cytosol] + Phosphate [cytosol] + Phosphatidylglycerol (dioctadecanoyl, n-C18:0) [periplasm]
   Genes: uvrA [WP_014300653_1] or CpATCC19410_RS09455 [WP_014401091_1]

52. L-Prolinylglycine (Pro-Gly) transport via ABC system (periplasm) (PROGLYabcpp)
   ATP [cytosol] + H2O [cytosol] + L-Prolinylglycine [periplasm] => ADP [cytosol] + H+ [cytosol] + Phosphate [cytosol] + L-Prolinylglycine [cytosol]
   Genes: CpATCC19410_RS09405 [WP_013241616_1] and CpATCC19410_RS05395 [WP_013242415_1] and WP_013242423.1 and CpATCC19410_RS10520 [WP_013242922_1] and CpATCC19410_RS10515 [WP_014401479_1]

53. Salmochelin S4 transport via ABC system periplasm (SALCHS4abcpp)
   ATP [cytosol] + H2O [cytosol] + Salmochelin-S4 [cytosol] => ADP [cytosol] + H+ [cytosol] + Phosphate [cytosol] + Salmochelin-S4 [periplasm]
   Genes: CpATCC19410_RS09210 [WP_013241655_1]

54. L-serine reversible transport via proton symport (periplasm) (SERt2rpp)
   H+ [periplasm] + L-Serine [periplasm] <=> H+ [cytosol] + L-Serine [cytosol]
   Genes: CpATCC19410_RS01880 [WP_013241220_1]

55. D Tartrate facilitated transport periplasm (TARTRDtpp)
   D-tartrate [periplasm] <=> D-tartrate [cytosol]

56. D-tartrate transport via proton symport (3 H) (periplasm) (TARTt2_3pp)
   3 H+ [periplasm] + D-tartrate [periplasm] => 3 H+ [cytosol] + D-tartrate [cytosol]
   Genes: CpATCC19410_RS08285 [WP_013241839_1]

57. Uracil transport in via proton symport (periplasm) (URAt2pp)
   H+ [periplasm] + Uracil [periplasm] => H+ [cytosol] + Uracil [cytosol]
   Genes: CpATCC19410_RS06970 [WP_013242097_1]

58. L-arginine transport via ABC system (periplasm) (ARGabcpp), EC 3.6.3.21
   ATP [cytosol] + H2O [cytosol] + L-Arginine [periplasm] => ADP [cytosol] + L-Arginine [cytosol] + H+ [cytosol] + Phosphate [cytosol]
   Genes: CpATCC19410_RS08570 [WP_013241782_1] and CpATCC19410_RS08565 [WP_013241783_1]

59. Arginine/ornithine antiporter (periplasm) (ARGORNt7pp)
   Ornithine [cytosol] + L-Arginine [periplasm] <=> L-Arginine [cytosol] + Ornithine [periplasm]
   Genes: CpATCC19410_RS09660 [WP_013241567_1]

60. L-arginine transport out via proton antiport (cytoplasm to periplasm) (ARGt3pp)
   L-Arginine [cytosol] + H+ [periplasm] => H+ [cytosol] + L-Arginine [periplasm]
   Genes: CpATCC19410_RS08790 [WP_013241738_1]

61. D-arabinose transport via proton symport (periplasm) (DARBt2rpp)
   H+ [periplasm] + D Arabinose [periplasm] => H+ [cytosol] + D Arabinose [cytosol]

62. D-arabinose transport via proton antiport (periplasm) (DARBt3ipp)
   H+ [periplasm] + D Arabinose [cytosol] => H+ [cytosol] + D Arabinose [periplasm]
   Genes: CpATCC19410_RS02355 [WP_013241318_1] or CpATCC19410_RS02485 [WP_013241345_1]

63. Glutathione export via ABC system (cytoplasm to periplasm) (GTHRDabc2pp)
   ATP [cytosol] + Reduced glutathione [cytosol] + H2O [cytosol] => ADP [cytosol] + H+ [cytosol] + Phosphate [cytosol] + Reduced glutathione [periplasm]
   Genes: CpATCC19410_RS09460 [WP_013241604_1] and CpATCC19410_RS09455 [WP_014401091_1]

64. Reduced glutathione via ABC system (periplasm) (GTHRDabcpp)
   ATP [cytosol] + H2O [cytosol] + Reduced glutathione [periplasm] => ADP [cytosol] + Reduced glutathione [cytosol] + H+ [cytosol] + Phosphate [cytosol]
   Genes: (CpATCC19410_RS09395 [WP_013241618_1] and CpATCC19410_RS05405 [WP_013242413_1] and CpATCC19410_RS05400 [WP_013242414_1] and CpATCC19410_RS05395 [WP_013242415_1]) or (CpATCC19410_RS09395 [WP_013241618_1] and CpATCC19410_RS05405 [WP_013242413_1] and CpATCC19410_RS05395 [WP_013242415_1] and CpATCC19410_RS10510 [WP_014401478_1])

65. Lactose transport via proton aniport (periplasm) (LCTSt3ipp)
   Lactose [cytosol] + H+ [periplasm] => H+ [cytosol] + Lactose [periplasm]
   Genes: CpATCC19410_RS02355 [WP_013241318_1]

66. Lactose transport via proton symport (periplasm) (LCTStpp)
   H+ [periplasm] + Lactose [periplasm] <=> H+ [cytosol] + Lactose [cytosol]

67. L-lysine transport via ABC system (periplasm) (LYSabcpp), EC 3.6.3.21
   ATP [cytosol] + H2O [cytosol] + L-Lysine [periplasm] => ADP [cytosol] + H+ [cytosol] + L-Lysine [cytosol] + Phosphate [cytosol]
   Genes: CpATCC19410_RS08570 [WP_013241782_1] and CpATCC19410_RS08565 [WP_013241783_1]

68. L-lysine transport out via proton antiport (cytoplasm to periplasm) (LYSt3pp)
   L-Lysine [cytosol] + H+ [periplasm] => H+ [cytosol] + L-Lysine [periplasm]
   Genes: CpATCC19410_RS08790 [WP_013241738_1]

69. L-threonine efflux transport via proton antiport (periplasm) (THRt2pp)
   L-Threonine [cytosol] + H+ [periplasm] => H+ [cytosol] + L-Threonine [periplasm]
   Genes: CpATCC19410_RS05315 [WP_013242431_1]

70. L-threonine reversible transport via proton symport (periplasm) (THRt2rpp)
   H+ [periplasm] + L-Threonine [periplasm] <=> H+ [cytosol] + L-Threonine [cytosol]